A KEGG organism pathway
Organism: Clostridium pasteurianum DSM 525 = ATCC 6013 (Prokaryotes > Bacteria > Clostridia > Clostridium)
Derived from the reference map by orthology, which does not show that the pathway is active here.

## Reaction sequence 1
(1) Tetrahydrofolate <=> 5,10-Methylenetetrahydrofolate. 5,10-Methylenetetrahydrofolate + Glycine + H2O <=> Tetrahydrofolate + L-Serine (R00945, EC 2.1.2.1). Catalysed by glycine hydroxymethyltransferase: glyA (CPAST_c22130).
(2) 5,10-Methylenetetrahydrofolate <=> 5,10-Methenyltetrahydrofolate. 5,10-Methylenetetrahydrofolate + NADP+ <=> 5,10-Methenyltetrahydrofolate + NADPH (R01220, EC 1.5.1.5). Catalysed by methylenetetrahydrofolate dehydrogenase (NADP+) / methenyltetrahydrofolate cyclohydrolase: folD (CPAST_c19070).
(3) 5,10-Methenyltetrahydrofolate <=> 10-Formyltetrahydrofolate. 5,10-Methenyltetrahydrofolate + H2O <=> 10-Formyltetrahydrofolate + H+ (R01655, EC 3.5.4.9). Catalysed by methylenetetrahydrofolate dehydrogenase (NADP+) / methenyltetrahydrofolate cyclohydrolase: folD; methenyltetrahydrofolate cyclohydrolase: CPAST_c17200.
(4) 10-Formyltetrahydrofolate <=> Tetrahydrofolate. Tetrahydrofolate + Formate + ATP <=> ADP + Orthophosphate + 10-Formyltetrahydrofolate (R00943, EC 6.3.4.3). Catalysed by formate--tetrahydrofolate ligase: fhs (CPAST_c37250).

## Further reactions
L-Methionine => S-Adenosyl-L-methionine. Orthophosphate + Diphosphate + S-Adenosyl-L-methionine <=> ATP + L-Methionine + H2O (R00177, EC 2.5.1.6). Catalysed by S-adenosylmethionine synthetase: metK1 (CPAST_c33460), metK2 (CPAST_c35460).
5-Methyltetrahydrofolate <=> Tetrahydrofolate. 5-Methyltetrahydrofolate + L-Homocysteine <=> Tetrahydrofolate + L-Methionine (R00946, EC 2.1.1.13). Catalysed by 5-methyltetrahydrofolate--homocysteine methyltransferase: metH (CPAST_c25080).
Dihydrofolate <=> Tetrahydrofolate. Tetrahydrofolate + NAD+ <=> Dihydrofolate + NADH + H+ (R00936, EC 1.5.1.3). Catalysed by dihydrofolate reductase: dfrA (CPAST_c21970).
Dihydrofolate <=> Tetrahydrofolate. Tetrahydrofolate + NADP+ <=> Dihydrofolate + NADPH + H+ (R00939, EC 1.5.1.3). Catalysed by dihydrofolate reductase: dfrA.
5,10-Methylenetetrahydrofolate <=> Tetrahydrofolate. 5,10-Methylenetetrahydrofolate + dUMP + NADPH + H+ <=> Tetrahydrofolate + dTMP + NADP+ (R06613, EC 2.1.1.148). Catalysed by thymidylate synthase (FAD): thyX (CPAST_c36960).
Folinic acid => 5,10-Methenyltetrahydrofolate. ATP + Folinic acid + H+ <=> ADP + Orthophosphate + 5,10-Methenyltetrahydrofolate (R02301, EC 6.3.3.2). Catalysed by 5-formyltetrahydrofolate cyclo-ligase: CPAST_c26190.
5,10-Methenyltetrahydrofolate => Tetrahydrofolate. 5'-Phosphoribosylglycinamide + 5,10-Methenyltetrahydrofolate + H2O <=> 5'-Phosphoribosyl-N-formylglycinamide + Tetrahydrofolate (R04326, EC 2.1.2.2). Catalysed by phosphoribosylglycinamide formyltransferase 1: purN (CPAST_c24740).
10-Formyltetrahydrofolate <=> Tetrahydrofolate. 10-Formyltetrahydrofolate + 5'-Phosphoribosylglycinamide <=> Tetrahydrofolate + 5'-Phosphoribosyl-N-formylglycinamide (R04325, EC 2.1.2.2). Catalysed by phosphoribosylglycinamide formyltransferase 1: purN.
10-Formyltetrahydrofolate <=> Tetrahydrofolate. 10-Formyltetrahydrofolate + 1-(5'-Phosphoribosyl)-5-amino-4-imidazolecarboxamide <=> Tetrahydrofolate + 1-(5'-Phosphoribosyl)-5-formamido-4-imidazolecarboxamide (R04560, EC 2.1.2.3). Catalysed by phosphoribosylaminoimidazolecarboxamide formyltransferase / IMP cyclohydrolase: purH1 (CPAST_c03710), purH2 (CPAST_c24730).
Folate => Tetrahydrofolate. Tetrahydrofolate + 2 NAD+ <=> Folate + 2 NADH + 2 H+ (R00937, EC 1.5.1.3). Catalysed by dihydrofolate reductase: dfrA.
Folate => Tetrahydrofolate. Tetrahydrofolate + 2 NADP+ <=> Folate + 2 NADPH + 2 H+ (R00940, EC 1.5.1.3). Catalysed by dihydrofolate reductase: dfrA.
Folate <=> Dihydrofolate. Dihydrofolate + NAD+ <=> Folate + NADH + H+ (R02235, EC 1.5.1.3). Catalysed by dihydrofolate reductase: dfrA.
Folate <=> Dihydrofolate. Dihydrofolate + NADP+ <=> Folate + NADPH + H+ (R02236, EC 1.5.1.3). Catalysed by dihydrofolate reductase: dfrA.

## Other genes on the map
lpd (CPAST_c19680): dihydrolipoyl dehydrogenase [K00382; EC 1.8.1.4]

This pathway is One carbon pool by folate - Clostridium pasteurianum DSM 525 = ATCC 6013.
KEGG pathway cpae00670
Class: Metabolism > Metabolism of cofactors and vitamins

## Modules complete in this genome
C1-unit interconversion, prokaryotes (M00140)
